Tetrahydrofolate biosynthesis in Proteus myxofaciens ATCC 19692

Class: Cofactor biosynthesis. Proteins placed by automatic annotation (unreviewed entries).

Sub-pathway: 2-amino-4-hydroxy-6-hydroxymethyl-7,8-dihydropteridine diphosphate from 7,8-dihydroneopterin triphosphate
Step 3 of 4: dihydroneopterin aldolase (EC 4.1.2.25); 7,8-dihydroneopterin epimerase (EC 5.1.99.8). Genes: M983_1182 (A0A198G8I8)
  7,8-dihydroneopterin = 6-hydroxymethyl-7,8-dihydropterin + glycolaldehyde [RHEA:10540]
  7,8-dihydroneopterin = 7,8-dihydromonapterin [RHEA:45328]

Sub-pathway: 7,8-dihydrofolate from 2-amino-4-hydroxy-6-hydroxymethyl-7,8-dihydropteridine diphosphate and 4-aminobenzoate
Step 1 of 2: dihydropteroate synthase (EC 2.5.1.15). Genes: M983_1942 (A0A198FSM7)
  (7,8-dihydropterin-6-yl)methyl diphosphate + 4-aminobenzoate = 7,8-dihydropteroate + diphosphate [RHEA:19949]
Step 2 of 2: tetrahydrofolate synthase (EC 6.3.2.17); dihydrofolate synthase (EC 6.3.2.12). Genes: M983_0611 (A0A198GFK4)
  (6S)-5,6,7,8-tetrahydrofolyl-(gamma-L-Glu)(n) + L-glutamate + ATP = (6S)-5,6,7,8-tetrahydrofolyl-(gamma-L-Glu)(n+1) + ADP + phosphate + H(+) [RHEA:10580]
  7,8-dihydropteroate + L-glutamate + ATP = 7,8-dihydrofolate + ADP + phosphate + H(+) [RHEA:23584]
  10-formyltetrahydrofolyl-(gamma-L-Glu)(n) + L-glutamate + ATP = 10-formyltetrahydrofolyl-(gamma-L-Glu)(n+1) + ADP + phosphate + H(+) [RHEA:51904]
  (6R)-5,10-methylenetetrahydrofolyl-(gamma-L-Glu)(n) + L-glutamate + ATP = (6R)-5,10-methylenetetrahydrofolyl-(gamma-L-Glu)(n+1) + ADP + phosphate + H(+) [RHEA:51912]

Sub-pathway: 5,6,7,8-tetrahydrofolate from 7,8-dihydrofolate
Step 1 of 1: dihydrofolate reductase (EC 1.5.1.3). Genes: M983_1155 (A0A198G9P5)
  (6S)-5,6,7,8-tetrahydrofolate + NADP(+) = 7,8-dihydrofolate + NADPH + H(+) [RHEA:15009]

Not placed at a step:
Other members. Genes: M983_2395 (A0A198FL55)
